Organism: Steinernema carpocapsae. Proteins placed by automatic annotation (unreviewed entries).

Member: fructose-bisphosphatase (EC 3.1.3.11). Genes: L596_004252 (A0A4U8UYR1)
  beta-D-fructose 1,6-bisphosphate + H2O = beta-D-fructose 6-phosphate + phosphate [RHEA:11064]
Member: triose-phosphate isomerase (EC 5.3.1.1). Genes: L596_002348 (A0A4U8URQ1)
  D-glyceraldehyde 3-phosphate = dihydroxyacetone phosphate [RHEA:18585]

Pathway: gluconeogenesis (carbohydrate biosynthesis) in Steinernema carpocapsae.
